Nitric oxide reduction in Vibrio comitans NBRC 102076

Class: Nitrogen metabolism. Proteins placed by automatic annotation (unreviewed entries).

Other members. Genes: norV (VCO01S_00900, A0A4Y3IHL5)
